Clusters of the STRING functional association network
Organism: Sus scrofa

Mixed, incl. Galactose-3-O-sulfotransferase, and CCDC120/INAVA: GAL3ST3, KBTBD11, INAVA, LRRC70, SERPINB6
Mixed, incl. srGAP1/2/3, SH3 domain, and Suv4-20 family, animal: CCDC88C, C2CD4B, BNIPL, I3LLG5_PIG, GDPD5, KTN1, BARX2, SRGAP3, SRGAP1, KMT5B, SRGAP2, CCDC102A
Mixed, incl. Suv4-20 family, animal, and C2 calcium-dependent domain-containing protein 4: CCDC88C, C2CD4B, BNIPL, GDPD5, BARX2, KMT5B
Mixed, incl. srGAP1/2/3, SH3 domain, and Positive regulation of fibroblast growth factor production: I3LLG5_PIG, KTN1, SRGAP3, SRGAP1, SRGAP2, CCDC102A
Mostly uncharacterized, incl. Scavenger receptor Cys-rich, and PLAC (protease and lacunin) domain: F1RW79_PIG, ZNF274, LACTB2, VTCN1, NHLH2, FRG1, OTOR, GPR139, HAGHL, NOL8, DGKK, FAM180B, C1QTNF4, SCAMP4, SH3GL1, DUS3L, STK32A, LOC100523717, FAM149A, ADAMTS6, PPWD1, SLC16A11, CIR1, FIBIN, ADAMTSL2, BNC2, RSBN1, ANGPTL1, SUSD5, SLC6A1, A0A286ZUU1_PIG, LOC100516990, ADAMTS10, GLT8D2, A0A287A4N3_PIG, MRGPRX2, SLC22A15, BCL2L15, GPR149, ZNF397-2, PLEKHG1, RSBN1L, A0A287AJS7_PIG, SLC5A7, A0A287ASH7_PIG, GPR108, ZNF397, GPR137B, SLC16A9, JSRP1, LOC110262013, ZNF445, LOC100627089, LOC110258535, PHTF1, A0A5G2QUC5_PIG, LOC110258854
Mixed, incl. Scavenger receptor Cys-rich, and RSBN1/Dpy-21: F1RW79_PIG, ZNF274, VTCN1, NHLH2, OTOR, GPR139, DGKK, FAM180B, C1QTNF4, STK32A, FAM149A, BNC2, RSBN1, ANGPTL1, SLC6A1, A0A286ZUU1_PIG, LOC100516990, A0A287A4N3_PIG, MRGPRX2, SLC22A15, BCL2L15, GPR149, PLEKHG1, RSBN1L, A0A287AJS7_PIG, SLC5A7, GPR108, GPR137B, LOC100627089, LOC110258535, PHTF1, LOC110258854
Mostly uncharacterized, incl. Cartilage condensation, and FAM180 family: F1RW79_PIG, OTOR, GPR139, FAM180B, C1QTNF4, STK32A, FAM149A, BNC2, ANGPTL1, SLC6A1, LOC100516990, MRGPRX2, SLC22A15, GPR149, PLEKHG1, SLC5A7, GPR108, GPR137B, LOC110258854
Mostly uncharacterized, incl. FAM180 family, and Protein disconnected-like: F1RW79_PIG, GPR139, FAM180B, C1QTNF4, STK32A, BNC2, MRGPRX2, GPR149, PLEKHG1, GPR108, GPR137B
Mixed, incl. FAM180 family, and Protein disconnected-like: F1RW79_PIG, FAM180B, C1QTNF4, STK32A, BNC2, PLEKHG1
Mixed, incl. Regulation of ovulation, and Integral membrane protein GPR137: GPR139, MRGPRX2, GPR149, GPR108, GPR137B
Mixed, incl. Protein FAM149, and Gamma-aminobutyric acid import: OTOR, FAM149A, ANGPTL1, SLC6A1, SLC22A15, SLC5A7, LOC110258854
Mixed, incl. RSBN1/Dpy-21, and Scavenger receptor Cys-rich: ZNF274, VTCN1, NHLH2, DGKK, RSBN1, A0A286ZUU1_PIG, A0A287A4N3_PIG, BCL2L15, RSBN1L, A0A287AJS7_PIG, LOC100627089, LOC110258535, PHTF1
Mixed, incl. RSBN1/Dpy-21, and Male mating behavior: ZNF274, NHLH2, DGKK, RSBN1, BCL2L15, RSBN1L, PHTF1
Scavenger receptor Cys-rich: VTCN1, A0A286ZUU1_PIG, A0A287A4N3_PIG, A0A287AJS7_PIG, LOC110258535
Calcium import into the mitochondrion, and Prohibitin: SMDT1, MCUR1, MICU3, MCUB, MCU, PHB, PHB2, MICU1, SLC25A23, MICU2, STOM, SPG7, C1QBP
Mixed, incl. PLAC (protease and lacunin) domain, and Metallo-beta-lactamase superfamily: LACTB2, FRG1, HAGHL, NOL8, SCAMP4, SH3GL1, DUS3L, LOC100523717, ADAMTS6, PPWD1, SLC16A11, CIR1, FIBIN, ADAMTSL2, SUSD5, ADAMTS10, GLT8D2, ZNF397-2, A0A287ASH7_PIG, ZNF397, SLC16A9, JSRP1, LOC110262013, ZNF445
Mixed, incl. Metallo-beta-lactamase superfamily, and Endophilin-A, SH3 domain: LACTB2, HAGHL, SCAMP4, SH3GL1, DUS3L, LOC100523717, SLC16A11, ADAMTS10, ZNF397-2, A0A287ASH7_PIG, ZNF397, SLC16A9, JSRP1, LOC110262013, ZNF445
Mixed, incl. Endophilin-A, SH3 domain, and DUS-like, FMN-binding domain: SCAMP4, SH3GL1, DUS3L, ADAMTS10, ZNF445
Mixed, incl. DSBA-like thioredoxin domain, and Sulfate assimilation: LACTB2, HAGHL, SLC16A11, A0A287ASH7_PIG, SLC16A9, JSRP1, LOC110262013
Uniplex complex: SMDT1, MCUB, MCU, MICU1, MICU2
Mixed, incl. Pectin metabolic process, and Microfibril binding: NOL8, FIBIN, ADAMTSL2, SUSD5, GLT8D2
Mostly uncharacterized, incl. Tumour protein D52, and Bap31/Bap29 transmembrane region: FAIM2, A2ML1, ATAD3A, MAL2, CCAR2, ABLIM1, AOPEP, CSMD1, CCDC141, CUEDC1, NXN, DUS4L, CRYBG3, BCAP31, CUTC, PASK, GPR22, RIMBP2, CMYA5, YIF1A, TMBIM6, KCTD14, BCAP29, CPNE5, DENND1A, ACOT13, TOX3, LOC100737676, TPD52L2, PXK, CAPG, FRMPD1, RFX1, TMEM265, NFATC2IP, SPIN2B, CUEDC2, FAM3A, TMEM184A, BANK1, DNAJC21, TPD52, A0A5G2R0P8_PIG, LOC100512181, SH3YL1, TPD52L1, C13H3orf52
Mostly uncharacterized, incl. Tumour protein D52, and Bap31/Bap29 transmembrane region: FAIM2, A2ML1, ATAD3A, MAL2, CCAR2, ABLIM1, AOPEP, CSMD1, CCDC141, CUEDC1, NXN, DUS4L, CRYBG3, BCAP31, CUTC, PASK, GPR22, RIMBP2, CMYA5, YIF1A, TMBIM6, BCAP29, CPNE5, DENND1A, ACOT13, TOX3, LOC100737676, TPD52L2, PXK, CAPG, FRMPD1, RFX1, NFATC2IP, SPIN2B, CUEDC2, FAM3A, BANK1, DNAJC21, TPD52, A0A5G2R0P8_PIG, SH3YL1, TPD52L1
Mostly uncharacterized, incl. Tumour protein D52, and Bax inhibitor 1-related: FAIM2, A2ML1, ATAD3A, MAL2, CCAR2, AOPEP, CSMD1, CCDC141, CUEDC1, NXN, CRYBG3, CUTC, PASK, RIMBP2, CMYA5, YIF1A, TMBIM6, CPNE5, DENND1A, ACOT13, TOX3, LOC100737676, TPD52L2, PXK, FRMPD1, NFATC2IP, CUEDC2, BANK1, DNAJC21, TPD52, A0A5G2R0P8_PIG, SH3YL1, TPD52L1
Mixed, incl. Tumour protein D52, and Structural constituent of myelin sheath: A2ML1, MAL2, CSMD1, CRYBG3, RIMBP2, YIF1A, DENND1A, TOX3, LOC100737676, TPD52L2, PXK, FRMPD1, NFATC2IP, CUEDC2, BANK1, TPD52, A0A5G2R0P8_PIG, SH3YL1, TPD52L1
Mostly uncharacterized, incl. CUB domain, and CUE domain: A2ML1, CSMD1, CRYBG3, RIMBP2, DENND1A, TOX3, LOC100737676, PXK, FRMPD1, NFATC2IP, CUEDC2, BANK1
Mixed, incl. DENN domain-containing protein 1A/1B/1C, and Ubiquitin-2 like Rad60 SUMO-like: A2ML1, DENND1A, TOX3, FRMPD1, NFATC2IP
Tumour protein D52, and Myelin and lymphocyte (MAL) protein: MAL2, YIF1A, TPD52L2, TPD52, TPD52L1
Mixed, incl. Negative regulation of glycogen biosynthetic process, and Thioredoxin-like: FAIM2, AOPEP, CCDC141, CUEDC1, NXN, CUTC, PASK, CMYA5, ACOT13, DNAJC21
Mixed, incl. Thioredoxin-like, and Thioesterase domain: CUEDC1, NXN, CUTC, ACOT13, DNAJC21
Bap31/Bap29 transmembrane region, and tRNA dihydrouridine synthesis: DUS4L, BCAP31, GPR22, BCAP29, RFX1
Mixed, incl. Germ-line sex determination, and CD225/Dispanin family: KCTD14, TMEM265, TMEM184A, LOC100512181, C13H3orf52
Mostly uncharacterized, incl. Plasma membrane to endosome transport, and REJ domain: IL17REL, SMAP2, FAM214B, TMEM87B, CCDC3, ECHDC3, F1S6T4_PIG, RAI14, PKD2L2, SLC16A3, PGLYRP2, PROSER2, LOC110258908, SPTBN4, KCNH7, LOC110258919, SPIN4, HEBP1, GKN3, PKD1L2, DHTKD1, LOC110255336, ZNF407, C2CD5, DNAJC5G, A0A5G2QQA4_PIG, A0A5G2QYQ8_PIG, BRIX1, ZNF174
Mostly uncharacterized, incl. Plasma membrane to endosome transport, and REJ domain: SMAP2, FAM214B, TMEM87B, CCDC3, ECHDC3, F1S6T4_PIG, RAI14, PKD2L2, SLC16A3, PGLYRP2, PROSER2, LOC110258908, SPTBN4, KCNH7, LOC110258919, SPIN4, PKD1L2, DHTKD1, ZNF407, C2CD5, A0A5G2QQA4_PIG, BRIX1, ZNF174
Mixed, incl. Plasma membrane to endosome transport, and Enoyl-CoA hydratase/isomerase: CCDC3, ECHDC3, F1S6T4_PIG, PGLYRP2, PROSER2, LOC110258908, KCNH7, LOC110258919, DHTKD1, ZNF407, A0A5G2QQA4_PIG, ZNF174
Mixed, incl. Enoyl-CoA hydratase/isomerase, and Peptidoglycan recognition protein: CCDC3, ECHDC3, PGLYRP2, PROSER2, DHTKD1, A0A5G2QQA4_PIG
Prohibitin, and Band-7 stomatin-like: PHB, PHB2, STOM, SPG7, C1QBP
Mixed, incl. Atos-like, C-terminal, and Ankycorbin/UACA: SMAP2, FAM214B, TMEM87B, RAI14, SLC16A3, C2CD5, BRIX1
Mixed, incl. SOUL heme-binding protein, and Interleukin-17 receptor extracellular region: IL17REL, HEBP1, GKN3, LOC110255336, DNAJC5G
Mostly uncharacterized, incl. DNA catabolic process, endonucleolytic, and N-acetylgalactosamine 4-O-sulfotransferase activity: CCNB1IP1, FAM189A2, PCSK6, FBXW5, NHLRC2, API5, DNASE2, SOWAHA, LEMD1, AGA, ZC3HC1, TXNDC15, PHF13, DNASE2B, DENND6A, CLIP3, ZBTB7C, TMEM50A, ZSCAN10, CHST8, COL25A1, ZBTB20, MOB3A, CHIC2, ZNF554, CCDC134, MALRD1, CORIN, SLC38A10, A0A287AJI6_PIG, TMPRSS9, HDGFL3, ZNF865, B4GALNT3, CHST9, PIM3, PTMS, CHADL, DNASE1L1, EDIL3, DNASE1, LEPROT, CASC4, TM2D3, NUDCD1
